# Amino acid metabolism > biosynthesis > aspartate family > aspartate-derived amino acids > aspartate-semialdehyde dehydrogenase

Organism: Chlamydomonas reinhardtii
Source: MapMan bin assignment (PLAZA 5.0)

Genes assigned to this bin (1):
- CHLRE_09g389689v5 (uncharacterized protein)

Identifier: 4.1.2.2.2
Parent bin: Amino acid metabolism > biosynthesis > aspartate family > aspartate-derived amino acids
